Amino acid metabolism > degradation > aromatic amino acid > tyrosine > fumarylacetoacetate hydrolase (FAH)
Amborella trichopoda, MapMan bin assignment (PLAZA 5.0)

Identifier: 4.2.8.4.4
Parent bin: Amino acid metabolism > degradation > aromatic amino acid > tyrosine

Genes assigned to this bin (1):
- ATR1101G021
